One subsystem of 2497436.3 (emmamglass/ProbioticsAndWomensHealth), a genome-scale metabolic model of Enterobacter quasiroggenkampii: 38 reactions and 48 genes.
The model file names no subsystems; reactions are grouped by the subsystem or pathway that their identifiers have in BiGG, VMH, KEGG or MetaCyc, so a group may be only a fragment of its pathway.
Gene identifiers with a prefix, such as lni:CWR52_11290, appear to be sequence matches in KEGG and can belong to other species.

reaction | equation | compartment | EC | gene rule | PMID
Aspartate Kinase | L-Aspartate + ATP <=> 4-Phospho-L-aspartate + ADP | cytosol | 2.7.2.4 | lni:CWR52_11290 or ecls:LI67_023795 or lni:CWR52_08915 | -
Aspartate-Semialdehyde Dehydrogenase | NADPH + H+ + 4-Phospho-L-aspartate <=> NADP + Phosphate + L-Aspartate4-semialdehyde | cytosol | 1.2.1.11 | pds:CAY62_09780 or enc:ECL_04795 or kci:CKCE_0405 | -
Homoserine Dehydrogenase | L-Homoserine + NAD <=> NADH + H+ + L-Aspartate4-semialdehyde | cytosol | 1.1.1.3 | ecls:LI67_023795 or lni:CWR52_08915 | -
Homoserine Dehydrogenase | NADP + L-Homoserine <=> NADPH + H+ + L-Aspartate4-semialdehyde | cytosol | 1.1.1.3 | ecls:LI67_023795 or lni:CWR52_08915 | -
L-2,4-diaminobutyrate:2-oxoglutarate 4-aminotransferase | L-Glutamate + L-Aspartate4-semialdehyde <=> 2-Oxoglutarate + L-2,4-Diaminobutyrate | cytosol | 2.6.1.-, 2.6.1.76 | ecln:ECNIH4_07790 or anc:GBB76_07940 | -
3Php Transaminase | 2-Oxoglutarate + phosphoserine <=> L-Glutamate + 3-Phosphonooxypyruvate | cytosol | 2.6.1.52 | ern:BFV67_07185 | -
Glycine Transaminase | L-Glutamate + Glyoxalate <=> 2-Oxoglutarate + Glycine | cytosol | 2.6.1.4, 2.6.1.44 | tfr:BR63_07000 | -
Glycine-Cleavage Complex (Lipoylprotein), Mitochondrial | Lipoylprotein + Glycine + H+ <=> S-Aminomethyldihydrolipoylprotein + CO2 | cytosol | 1.4.4.2 | ern:BFV67_18060 | -
S-Aminomethyldihydrolipoylprotein:(6S)-Tetrahydrofolate Aminomethyltransferase (Ammonia-Forming) | Tetrahydrofolate + S-Aminomethyldihydrolipoylprotein <=> Dihydrolipolprotein + NH3 + 5-10-Methylenetetrahydrofolate | cytosol | 2.1.2.10 | bsed:DN745_17140 or lni:CWR52_16670 | -
5,10-Methylenetetrahydrofolate:glycine hydroxymethyltransferase | L-Serine + Tetrahydrofolate <=> H2O + Glycine + 5-10-Methylenetetrahydrofolate | cytosol | 2.1.2.1 | enl:A3UG_17000 or aji:C0Z10_10315 | -
Acetyl-Coa:Glycine C-Acetyltransferase | Acetyl-CoA + Glycine <=> L-2-Amino-acetoacetate + CoA | cytosol | 2.3.1.29 | lni:CWR52_11970 | -
L-Threonine:NAD+ oxidoreductase | NAD + L-Threonine <=> NADH + H+ + L-2-Amino-acetoacetate | cytosol | 1.1.1.103 | ern:BFV67_00555 | -
Rxn0-5234.M.Chlamyexp.L-Allo-Threonine | L-Allothreonine <=> Glycine + Acetaldehyde | cytosol | 4.1.2.48, 4.1.2.49, 4.1.2.5 | lni:CWR52_04925 | -
Threonine Aldolase | L-Threonine <=> Glycine + Acetaldehyde | cytosol | 4.1.2.5 | lni:CWR52_04925 | -
Serine--Glyoxylate Aminotransferase | Glyoxalate + L-Serine <=> Glycine + Hydroxypyruvate | cytosol | 2.6.1.45 | tfr:BR63_07000 | -
D-Glycerate Dehydrogenase | NADP + Glycerate <=> Hydroxypyruvate + NADPH + H+ | cytosol | 1.1.1.79, 1.1.1.81 | lni:CWR52_11630 or lni:CWR52_03970 | -
D-Glycerate Dehydrogenase | NAD + Glycerate <=> NADH + H+ + Hydroxypyruvate | cytosol | 1.1.1.26, 1.1.1.29, 1.1.1.81 | lni:CWR52_11630 or lni:CWR52_03970 | -
Serine--Pyruvate Aminotransferase | Pyruvate + L-Serine <=> L-Alanine + Hydroxypyruvate | cytosol | 2.6.1.51 | tfr:BR63_07000 | -
dihydrolipoylprotein:NAD+ oxidoreductase | NAD + Dihydrolipolprotein <=> NADH + H+ + Lipoylprotein | cytosol | 1.8.1.4 | ecle:ECNIH2_04715 | -
Phosphoglycerate Dehydrogenase | NAD + 3-Phosphoglycerate <=> 3-Phosphonooxypyruvate + NADH + H+ | cytosol | 1.1.1.95 | ecls:LI67_022895 or ecls:LI67_019615 | -
N2-acetyl-L-2,4-diaminobutanoate amidohydrolase | H2O + (2S)-2-acetamido-4-aminobutanoate <=> L-2,4-Diaminobutyrate + Acetate | cytosol | 3.5.1.-, 3.5.1.125 | daa:AKL17_0185 or bprs:CK3_07620 | -
L-2,4-diaminobutanoate carboxy-lyase | H+ + L-2,4-Diaminobutyrate => CO2 + 1,3-Propanediamine | cytosol | 4.1.1.86 | ern:BFV67_14430 | -
SARCOX-RXN | Sarcosine + H2O + O2 => Formaldehyde + H2O2 + Glycine | cytosol | 1.5.3.1 | aswu:HUW51_15665 | -
R09800 | Ectoine + H2O <=> (2S)-2-acetamido-4-aminobutanoate | cytosol | 3.5.4.44 | hli:HLI_13335 or hsi:BOX17_04125 | -
Betaine-Aldehyde Dehydrogenase | Betaine aldehyde + H2O + NAD <=> BET + NADH + 2 H+ | cytosol | 1.2.1.8 | eclx:LI66_05580 or snj:A7E77_00810 | -
P-Cumic Alcohol:Nadp+ Oxidoreductase | H2O + NADP + Betaine aldehyde <=> NADPH + 2 H+ + BET | cytosol | 1.2.1.8 | eclx:LI66_05580 or snj:A7E77_00810 | -
Aminoacetone:Oxygen Oxidoreductase(Deaminating) | Aminoacetone + H2O + O2 => NH3 + H2O2 + 2-Oxopropanal | cytosol | 1.4.3.21, 1.4.3.4 | gak:X907_2014 or lni:CWR52_01865 | -
ATP:L-homoserine O-phosphotransferase | ATP + L-Homoserine => ADP + H+ + O-Phospho-L-homoserine | cytosol | 2.7.1.39 | lni:CWR52_08910 | -
O-Phospho-L-homoserine phospho-lyase (adding water) | O-Phospho-L-homoserine + H2O => L-Threonine + Phosphate | cytosol | 4.2.3.1, 4.2.99.2 | chyo:CHH_0674 or ern:BFV67_03165 | -
L-serine dehydratase | L-Threonine => NH3 + 2-Oxobutyrate | cytosol | 4.3.1.19 | mtua:CSH63_19600 or ern:BFV67_21405 or ern:BFV67_19240 | -
Cystathionine gamma-lyase | H2O + Cystathionine => NH3 + L-Cysteine + 2-Oxobutyrate | cytosol | 4.4.1.1 | lni:CWR52_02685 | -
L-Serine Hydro-Lyase (Adding Hydrogen Sulfide, L-Cysteine-Forming) | H2S + L-Serine + H+ <=> L-Cysteine + H2O | cytosol | 4.2.1.22 | ecls:LI67_010435 | -
L-O-Phosphoserine phosphohydrolase | phosphoserine + H2O => Phosphate + L-Serine | cytosol | 3.1.3.3 | ecln:ECNIH4_19590 | -
Tryptophan Synthase | L-Serine + Indoleglycerol phosphate <=> H2O + L-Tryptophan + Glyceraldehyde3-phosphate | cytosol | 4.2.1.20 | eau:DI57_06455 or echg:FY206_13800 | -
CYSTATHIONINE-BETA-SYNTHASE-RXN | L-Serine + Homocysteine <=> (2R)-2-azaniumyl-4-{[(2R)-2-azaniumyl-2-carboxylatoethyl]sulfanyl}butanoate + H2O | cytosol | 4.2.1.22 | ecls:LI67_010435 | -
Cdp-Diacylglycerol:L-Serine 3-Phosphatidyltransferase | L-Serine + CDP-diacylglycerol <=> CMP + H+ + ps_BS | cytosol | 2.7.8.8 | ern:BFV67_16660 | -
L-Serine Ammonia-Lyase | L-Serine => NH3 + Pyruvate | cytosol | 4.2.1.13, 4.3.1.17, 4.3.1.19 | lni:CWR52_17070 or mtua:CSH63_19600 or ern:BFV67_21405 or ern:BFV67_13095 or ern:BFV67_19240 | -
D-Serine Ammonia-Lyase | D-Serine => NH3 + Pyruvate | cytosol | 4.3.1.18 | lni:CWR52_12395 | -

Subsystem: Glycine, serine and threonine metabolism